# Ovarian steroidogenesis - Loxodonta africana (African savanna elephant)
KEGG pathway lav04913
Organism: Loxodonta africana (African savanna elephant) (Eukaryotes > Animals > Mammals > Proboscidea)
Projected from a reference pathway through KEGG orthologs, so not all of it need apply to this organism.
Class: Organismal Systems > Endocrine system

## Interactions and regulation (reference wiring, genes placed by orthology)
  Key: -> activation, -| inhibition, => induced expression, =| repressed expression, --- binding, -+- dissociation, ..> indirect effect, -/- lost interaction, ... state change.
  CGA/LHB -> LHCGR
  LHCGR -> 100655206 [GNAS]/100669226 [GNAS]
  100655206 [GNAS]/100669226 [GNAS] -> ADCY1 group (ADCY1, ADCY2, ADCY3, ADCY4, ADCY5, ADCY6, ADCY7, ADCY8, ADCY9); PLA2G4A group (PLA2G4A, PLA2G4E, PLA2G4D, PLA2G4F, PLA2G4B)
  ADCY1 group -> 3',5'-Cyclic AMP
  3',5'-Cyclic AMP -> PRKACB/PRKACA; PLA2G4A group; ACOT4/100670605 [ACOT1_2_4]
  PRKACB/PRKACA => STAR; 100660963 [CYP17A]; HSD3B2 (indirect effect)
  INS -> INSR
  IGF1 -> IGF1R
  CGA/FSHB -> FSHR
  FSHR -> 100655206 [GNAS]/100669226 [GNAS]
  PRKACB/PRKACA => 100669426 [CYP19A]; HSD17B2/100659630 [AKR1C3]/100659914 [AKR1C3]; HSD17B1/HSD17B7 (indirect effect)

## Genes
  HSD17B1 (100673012): 17beta-estradiol 17-dehydrogenase [K00044; EC 1.1.1.62]
  HSD3B2 (100659049): LOW QUALITY PROTEIN: 3 beta-hydroxysteroid dehydrogenase/Delta 5-->4-isomerase type 2 [K00070; EC 1.1.1.145, 5.3.3.1]
  ALOX5 (100661336): arachidonate 5-lipoxygenase isoform X1 [K00461; EC 1.13.11.34]
  100665050: cholesterol monooxygenase (side-chain-cleaving) [K00498; EC 1.14.15.6]
  100660963: steroid 17alpha-monooxygenase / 17alpha-hydroxyprogesterone deacetylase [K00512; EC 1.14.14.19, 1.14.14.32]
  100670605: acyl-coenzyme A thioesterase 1 isoform X1 [K01068; EC 3.1.2.2]
  ACOT4 (100670886): acyl-coenzyme A thioesterase 4 [K01068; EC 3.1.2.2]
  100659630: aldo-keto reductase family 1 member C3 [K04119; EC 1.1.1.51, 1.1.1.188, 1.1.1.213, 1.1.1.357]
  100659914: aldo-keto reductase family 1 member C3 [K04119; EC 1.1.1.51, 1.1.1.188, 1.1.1.213, 1.1.1.357]
  FSHR (100660802): follicle-stimulating hormone receptor isoform X1 [K04247]
  LHCGR (100675687): lutropin-choriogonadotropic hormone receptor [K04248]
  PRKACB (100656966): cAMP-dependent protein kinase catalytic subunit beta isoform X1 [K04345; EC 2.7.11.11]
  PRKACA (100674245): cAMP-dependent protein kinase catalytic subunit alpha [K04345; EC 2.7.11.11]
  INS (100661112): insulin [K04526]
  INSR (100668116): LOW QUALITY PROTEIN: insulin receptor [K04527; EC 2.7.10.1]
  100655206: guanine nucleotide-binding protein G(s) subunit alpha isoform X1 [K04632]
  100669226: neuroendocrine secretory protein 55-like [K04632]
  IGF1R (100655087): insulin-like growth factor 1 receptor [K05087; EC 2.7.10.1]
  FSHB (100666748): follitropin subunit beta [K05250]
  IGF1 (100664710): insulin-like growth factor I isoform X1 [K05459]
  100665901: cytochrome P450 family 1 subfamily A1 [K07408; EC 1.14.14.1]
  100655003: cytochrome P450 family 1 subfamily B1 [K07410; EC 1.14.14.1]
  100658115: cytochrome P450 family 2 subfamily J [K07418; EC 1.14.14.1, 1.14.14.73, 1.14.14.74, 1.14.14.75]
  100670142: cytochrome P450 family 2 subfamily J [K07418; EC 1.14.14.1, 1.14.14.73, 1.14.14.74, 1.14.14.75]
  100669426: aromatase [K07434; EC 1.14.14.14]
  ADCY1 (100671072): adenylate cyclase type 1 [K08041; EC 4.6.1.1]
  ADCY2 (100673570): LOW QUALITY PROTEIN: adenylate cyclase type 2 [K08042; EC 4.6.1.1]
  ADCY3 (100674724): adenylate cyclase type 3 [K08043; EC 4.6.1.1]
  ADCY4 (100675525): adenylate cyclase type 4 [K08044; EC 4.6.1.1]
  ADCY5 (100670244): LOW QUALITY PROTEIN: adenylate cyclase type 5 [K08045; EC 4.6.1.1]
  ADCY6 (100653532): adenylate cyclase type 6 isoform X1 [K08046; EC 4.6.1.1]
  ADCY7 (100653771): adenylate cyclase type 7 isoform X1 [K08047; EC 4.6.1.1]
  ADCY8 (100661616): adenylate cyclase type 8 [K08048; EC 4.6.1.1]
  ADCY9 (100663448): LOW QUALITY PROTEIN: adenylate cyclase type 9 [K08049; EC 4.6.1.1]
  LHB (100672699): lutropin subunit beta [K08521]
  CGA (100673911): glycoprotein hormones alpha chain [K08522]
  PTGS2 (100666359): prostaglandin G/H synthase 2 [K11987; EC 1.14.99.1]
  LDLR (100669109): low-density lipoprotein receptor isoform X2 [K12473]
  HSD17B2 (100673988): 17beta-estradiol 17-dehydrogenase / 3alpha(17beta)-hydroxysteroid dehydrogenase (NAD+) [K13368; EC 1.1.1.62, 1.1.1.239]
  HSD17B7 (100676060): 17beta-estradiol 17-dehydrogenase / 3beta-hydroxysteroid 3-dehydrogenase [K13373; EC 1.1.1.62, 1.1.1.270]
  HSD17B7 (100676343): 17beta-estradiol 17-dehydrogenase / 3beta-hydroxysteroid 3-dehydrogenase [K13373; EC 1.1.1.62, 1.1.1.270]
  SCARB1 (100660517): scavenger receptor class B member 1 [K13885]
  PLA2G4A (100658490): cytosolic phospholipase A2 isoform X2 [K16342; EC 3.1.1.4]
  PLA2G4E (100667057): cytosolic phospholipase A2 epsilon [K16342; EC 3.1.1.4]
  PLA2G4D (100675131): LOW QUALITY PROTEIN: cytosolic phospholipase A2 delta [K16342; EC 3.1.1.4]
  PLA2G4F (100675410): LOW QUALITY PROTEIN: cytosolic phospholipase A2 zeta [K16342; EC 3.1.1.4]
  PLA2G4B (111753010): cytosolic phospholipase A2 beta isoform X1 [K16342; EC 3.1.1.4]
  BMP6 (100672839): LOW QUALITY PROTEIN: bone morphogenetic protein 6 [K16620]
  STAR (100664947): steroidogenic acute regulatory protein, mitochondrial [K16931]
